Glycolysis in Manacus vitellinus

Class: Carbohydrate degradation. Proteins placed by automatic annotation (unreviewed entries).

Sub-pathway: D-glyceraldehyde 3-phosphate and glycerone phosphate from D-glucose
Step 1 of 4: hexokinase (EC 2.7.1.1); glucokinase (EC 2.7.1.2). Genes: N305_11128 (A0A093QGF3), N305_11127 (A0A093QML9)
  D-glucose + ATP = D-glucose 6-phosphate + ADP + H(+) [RHEA:17825]
  a D-hexose + ATP = a D-hexose 6-phosphate + ADP + H(+) [RHEA:22740]
Step 1 of 4: hexokinase (EC 2.7.1.1); glucokinase (EC 2.7.1.2). Genes: N305_02362 (A0A093PBQ7)
  D-glucose + ATP = D-glucose 6-phosphate + ADP + H(+) [RHEA:17825]
  a D-hexose + ATP = a D-hexose 6-phosphate + ADP + H(+) [RHEA:22740]
  D-fructose + ATP = D-fructose 6-phosphate + ADP + H(+) [RHEA:16125]
Step 1 of 4: hexokinase (EC 2.7.1.1); glucokinase (EC 2.7.1.2); mannokinase (EC 2.7.1.7). Genes: N305_05758 (A0A093QUD0)
  D-glucose + ATP = D-glucose 6-phosphate + ADP + H(+) [RHEA:17825]
  a D-hexose + ATP = a D-hexose 6-phosphate + ADP + H(+) [RHEA:22740]
  D-fructose + ATP = D-fructose 6-phosphate + ADP + H(+) [RHEA:16125]
  D-mannose + ATP = D-mannose 6-phosphate + ADP + H(+) [RHEA:11028]
Step 2 of 4: glucose-6-phosphate isomerase (EC 5.3.1.9). Genes: pgi (N305_11870, A0A093SS61)
  alpha-D-glucose 6-phosphate = beta-D-fructose 6-phosphate [RHEA:11816]
Step 3 of 4: 6-phosphofructokinase (EC 2.7.1.11). Genes: N305_14495 (A0A093QYK5)
  beta-D-fructose 6-phosphate + ATP = beta-D-fructose 1,6-bisphosphate + ADP + H(+) [RHEA:16109]
Step 4 of 4: fructose-bisphosphate aldolase (EC 4.1.2.13). Genes: N305_13356 (A0A093Q2Z1), N305_15101 (A0A093SV76)
  beta-D-fructose 1,6-bisphosphate = D-glyceraldehyde 3-phosphate + dihydroxyacetone phosphate [RHEA:14729]

Sub-pathway: D-glyceraldehyde 3-phosphate from glycerone phosphate
Step 1 of 1: triose-phosphate isomerase (EC 5.3.1.1); methylglyoxal synthase (EC 4.2.3.3). Genes: N305_07306 (A0A093PPP9)
  D-glyceraldehyde 3-phosphate = dihydroxyacetone phosphate [RHEA:18585]
  dihydroxyacetone phosphate = methylglyoxal + phosphate [RHEA:17937]

Sub-pathway: pyruvate from D-glyceraldehyde 3-phosphate
Step 1 of 5: glyceraldehyde-3-phosphate dehydrogenase (phosphorylating) (EC 1.2.1.12); glyceraldehyde-3-phosphate dehydrogenase (NAD(P)(+)) (phosphorylating) (EC 1.2.1.59). Genes: N305_07288 (A0A093PPM8)
  D-glyceraldehyde 3-phosphate + phosphate + NAD(+) = (2R)-3-phospho-glyceroyl phosphate + NADH + H(+) [RHEA:10300]
  S-nitroso-L-cysteinyl-[GAPDH] + L-cysteinyl-[protein] = L-cysteinyl-[GAPDH] + S-nitroso-L-cysteinyl-[protein] [RHEA:66684]
Step 2 of 5: phosphoglycerate kinase (EC 2.7.2.3). Genes: N305_14145 (A0A093RXC0)
  (2R)-3-phosphoglycerate + ATP = (2R)-3-phospho-glyceroyl phosphate + ADP [RHEA:14801]
Step 4 of 5: phosphopyruvate hydratase (EC 4.2.1.11). Genes: N305_00919 (A0A093QF41), N305_06455 (A0A093RU69)
  (2R)-2-phosphoglycerate = phosphoenolpyruvate + H2O [RHEA:10164]
Step 5 of 5: pyruvate kinase (EC 2.7.1.40). Genes: N305_12678 (A0A093PWL0)
  pyruvate + ATP = phosphoenolpyruvate + ADP + H(+) [RHEA:18157]
